Pathway: Starch and sucrose metabolism - Pelodictyon phaeoclathratiforme
KEGG pathway pph00500
Organism: Pelodictyon phaeoclathratiforme (Prokaryotes > Bacteria > Chlorobiota > Pelodictyon)
Genes are placed on KEGG's reference pathway by orthology. The organism may not use every step.
Class: Metabolism > Carbohydrate metabolism

[Reactions]
  ADP-glucose => Amylose. ADP-glucose + Amylose <=> ADP + Amylose (R02421, EC 2.4.1.21). Catalysed by starch synthase: Ppha_0330.
  Starch => D-Glucose 1-phosphate. Starch + Orthophosphate <=> Amylose + D-Glucose 1-phosphate (R02111, EC 2.4.1.1). Catalysed by glycogen phosphorylase: Ppha_0722.
  D-Glucose => D-Glucose 6-phosphate. ATP + D-Glucose <=> ADP + D-Glucose 6-phosphate (R00299, EC 2.7.1.2). Catalysed by glucokinase: Ppha_0335.
  D-Glucose 6-phosphate <=> D-Fructose 6-phosphate (R00771, EC 5.3.1.9). Catalysed by glucose-6-phosphate isomerase: Ppha_1515.
  alpha-Maltose 1-phosphate => Amylose. alpha-Maltose 1-phosphate + Amylose(n) <=> Orthophosphate + Amylose(n+2) (R09994, EC 2.4.99.16). Catalysed by starch synthase (maltosyl-transferring): Ppha_2783.
  Starch <=> Dextrin + Maltose (R02112, EC 3.2.1.1). Catalysed by maltose alpha-D-glucosyltransferase / alpha-amylase: Ppha_2782.
  Maltose <=> alpha,alpha-Trehalose (R01557, EC 5.4.99.16). Catalysed by maltose alpha-D-glucosyltransferase / alpha-amylase: Ppha_2782.
  Maltodextrin => Maltose. Maltodextrin + H2O <=> Maltose (R11262, EC 3.2.1.1). Catalysed by maltose alpha-D-glucosyltransferase / alpha-amylase: Ppha_2782.
  D-Fructose => D-Fructose 6-phosphate. ATP + D-Fructose <=> ADP + D-Fructose 6-phosphate (R00760, EC 2.7.1.4). Catalysed by fructokinase: Ppha_2919.

[Compounds on the reference map, across all species]
UDP-glucose; D-Glucose; D-Fructose 6-phosphate; Sucrose; D-Glucose 6-phosphate; D-Fructose; D-Glucose 1-phosphate; Cellobiose; Maltose; Isomaltose; Starch; Dextran; GDP-glucose; ADP-glucose; CDP-glucose; beta-D-Glucose 1-phosphate; alpha,alpha'-Trehalose 6-phosphate; Amylose; Dextrin; Cellulose; beta-D-Glucoside; 1,3-beta-D-Glucan; Cyclomaltodextrin; alpha,alpha-Trehalose; alpha-D-Glucose 1,6-bisphosphate; Levanbiose; Cellodextrin; Maltodextrin; Sucrose 6'-phosphate; Maltose 6'-phosphate; (2,1-beta-D-Fructosyl)n; 6-Phospho-beta-D-glucosyl-(1,4)-D-glucose; 3-Ketosucrose; Levan; 1-alpha-D-[(1->4)-alpha-D-Glucosyl](n-1)-alpha-D-glucopyranoside; Sucrose 6-phosphate; alpha-Maltose 1-phosphate

[Related pathways]
  Glycolysis / Gluconeogenesis; Mycolic acid biosynthesis; Amino sugar and nucleotide sugar metabolism
